Glutathione biosynthesis in Mesorhizobium australicum WSM2073

Class: Sulfur metabolism. Proteins placed by automatic annotation (unreviewed entries).

Sub-pathway: glutathione from L-cysteine and L-glutamate
Step 2 of 2: glutathione synthase (EC 6.3.2.3). Genes: gshB (Mesau_00718, L0KDX3)
  gamma-L-glutamyl-L-cysteine + glycine + ATP = glutathione + ADP + phosphate + H(+) [RHEA:13557]
